Vesicle trafficking > ER export trafficking > Coat protein II (COPII) coatomer machinery > coat protein recruiting > small GTPase (Sar1)
Durio zibethinus, MapMan bin assignment (PLAZA 5.0)

Identifier: 22.1.1.2.1
Parent bin: Vesicle trafficking > ER export trafficking > Coat protein II (COPII) coatomer machinery > coat protein recruiting

Genes assigned to this bin (8):
- Duzib133G0892
- Duzib106G1558
- Duzib177G0187
- Duzib151G0790
- Duzib052G0804
- Duzib151G1068
- Duzib211G0235
- Duzib128G1078
